Arginine and proline metabolism - Pseudoxanthomonas koreensis
KEGG pathway pkq00330
Organism: Pseudoxanthomonas koreensis (Prokaryotes > Bacteria > other Gammaproteobacteria > Pseudoxanthomonas)
The steps and any description are KEGG's general ones. This genome's genes are matched to them by orthology.
Only part of this genome's gene assignments is listed here.
Class: Metabolism > Amino acid metabolism

Proline biosynthesis, glutamate => proline (module M00015, complete in this genome)
1) L-Glutamate => L-Glutamyl 5-phosphate. ATP + L-Glutamate <=> ADP + L-Glutamyl 5-phosphate (R00239, EC 2.7.2.11). Catalysed by glutamate 5-kinase: proB (ACEJ41_05295).
2) L-Glutamyl 5-phosphate => L-Glutamate 5-semialdehyde. Reaction R03313.
3) L-Glutamate 5-semialdehyde <=> (S)-1-Pyrroline-5-carboxylate. L-Glutamate 5-semialdehyde <=> (S)-1-Pyrroline-5-carboxylate + H2O (R03314). Non-enzymatic.
4) (S)-1-Pyrroline-5-carboxylate <=> L-Proline. L-Proline + NADP+ <=> (S)-1-Pyrroline-5-carboxylate + NADPH + H+ (R01251, EC 1.5.1.2). Catalysed by pyrroline-5-carboxylate reductase: proC (ACEJ41_03805).

Proline degradation, proline => glutamate (module M00970, complete in this genome)
1) L-Proline => (S)-1-Pyrroline-5-carboxylate. L-Proline + Quinone <=> (S)-1-Pyrroline-5-carboxylate + Hydroquinone (R01253, EC 1.5.5.2). Catalysed by RHH-type transcriptional regulator, proline utilization regulon repressor / proline dehydrogenase / delta 1-pyrroline-5-carboxylate dehydrogenase: putA (ACEJ41_12190).
2) (S)-1-Pyrroline-5-carboxylate <=> L-Glutamate 5-semialdehyde. L-Glutamate 5-semialdehyde <=> (S)-1-Pyrroline-5-carboxylate + H2O (R03314). Non-enzymatic.
3) L-Glutamate 5-semialdehyde => L-Glutamate. L-Glutamate 5-semialdehyde + NADP+ + H2O <=> L-Glutamate + NADPH + H+ (R13148, EC 1.2.1.88). Catalysed by RHH-type transcriptional regulator, proline utilization regulon repressor / proline dehydrogenase / delta 1-pyrroline-5-carboxylate dehydrogenase: putA.

Polyamine biosynthesis, arginine => agmatine => putrescine => spermidine (module M00133, partly present)
1) L-Arginine => Agmatine. L-Arginine <=> Agmatine + CO2 (R00566, EC 4.1.1.19). Catalysed by arginine decarboxylase: speA (ACEJ41_12290).
2) Agmatine => Putrescine. Reaction R01157.
3) New starting compound: S-Adenosyl-L-methionine => S-Adenosylmethioninamine. S-Adenosyl-L-methionine + H+ <=> S-Adenosylmethioninamine + CO2 (R00178, EC 4.1.1.50). Catalysed by S-adenosylmethionine decarboxylase: speD (ACEJ41_00800).
4) S-Adenosylmethioninamine + Putrescine => Spermidine. Reaction R01920.

Further reactions
* gamma-L-Glutamylputrescine => gamma-Glutamyl-gamma-aminobutyraldehyde. gamma-L-Glutamylputrescine + H2O + Oxygen <=> gamma-Glutamyl-gamma-aminobutyraldehyde + Ammonia + Hydrogen peroxide (R07415, EC 1.4.3.-). Catalysed by gamma-glutamylputrescine oxidase: ACEJ41_03765.
* (S)-1-Pyrroline-5-carboxylate <=> L-Proline. L-Proline + NAD+ <=> (S)-1-Pyrroline-5-carboxylate + NADH + H+ (R01248, EC 1.5.1.2). Catalysed by pyrroline-5-carboxylate reductase: proC.
* L-Arginine => L-Ornithine. L-Arginine + H2O <=> L-Ornithine + Urea (R00551, EC 3.5.3.1). Catalysed by arginase: rocF (ACEJ41_10435).
* L-Glutamate 5-semialdehyde => L-Glutamate. L-Glutamate 5-semialdehyde + NAD+ + H2O <=> L-Glutamate + NADH + H+ (R00245, EC 1.2.1.88). Catalysed by RHH-type transcriptional regulator, proline utilization regulon repressor / proline dehydrogenase / delta 1-pyrroline-5-carboxylate dehydrogenase: putA.
* (S)-1-Pyrroline-5-carboxylate => L-Glutamate. (S)-1-Pyrroline-5-carboxylate + NAD+ + 2 H2O <=> L-Glutamate + NADH + H+ (R00707, EC 1.2.1.88). Catalysed by RHH-type transcriptional regulator, proline utilization regulon repressor / proline dehydrogenase / delta 1-pyrroline-5-carboxylate dehydrogenase: putA.
* L-1-Pyrroline-3-hydroxy-5-carboxylate => Hydroxyproline. Hydroxyproline + NAD+ <=> L-1-Pyrroline-3-hydroxy-5-carboxylate + NADH + H+ (R03291, EC 1.5.1.2). Catalysed by pyrroline-5-carboxylate reductase: proC.
* L-1-Pyrroline-3-hydroxy-5-carboxylate => Hydroxyproline. Hydroxyproline + NADP+ <=> L-1-Pyrroline-3-hydroxy-5-carboxylate + NADPH + H+ (R03293, EC 1.5.1.2). Catalysed by pyrroline-5-carboxylate reductase: proC.
* L-4-Hydroxyglutamate semialdehyde => L-erythro-4-Hydroxyglutamate. L-erythro-4-Hydroxyglutamate + NADH + H+ <=> L-4-Hydroxyglutamate semialdehyde + NAD+ + H2O (R05051, EC 1.2.1.88). Catalysed by RHH-type transcriptional regulator, proline utilization regulon repressor / proline dehydrogenase / delta 1-pyrroline-5-carboxylate dehydrogenase: putA.
* L-1-Pyrroline-3-hydroxy-5-carboxylate => L-erythro-4-Hydroxyglutamate. L-1-Pyrroline-3-hydroxy-5-carboxylate + NAD+ + 2 H2O <=> L-erythro-4-Hydroxyglutamate + NADH + H+ (R04444, EC 1.2.1.88). Catalysed by RHH-type transcriptional regulator, proline utilization regulon repressor / proline dehydrogenase / delta 1-pyrroline-5-carboxylate dehydrogenase: putA.
* L-1-Pyrroline-3-hydroxy-5-carboxylate => L-erythro-4-Hydroxyglutamate. L-1-Pyrroline-3-hydroxy-5-carboxylate + NADP+ + 2 H2O <=> L-erythro-4-Hydroxyglutamate + NADPH + H+ (R04445, EC 1.2.1.88). Catalysed by RHH-type transcriptional regulator, proline utilization regulon repressor / proline dehydrogenase / delta 1-pyrroline-5-carboxylate dehydrogenase: putA.
* Peptide => L-Proline. Peptide + H2O <=> L-Proline + Peptide (R00135, EC 3.4.11.5). Catalysed by proline iminopeptidase: pip (ACEJ41_03015).

Modules complete in this genome
* Proline biosynthesis, glutamate => proline (M00015)
* Proline degradation, proline => glutamate (M00970)
